Organism: Wallemia mellicola CBS 633.66. Proteins placed by automatic annotation (unreviewed entries).

Sub-pathway: CDP-diacylglycerol from sn-glycerol 3-phosphate
Step 3 of 3: phosphatidate cytidylyltransferase (EC 2.7.7.41). Genes: WALSEDRAFT_31702 (I4YGI4)
  a 1,2-diacyl-sn-glycero-3-phosphate + CTP + H(+) = a CDP-1,2-diacyl-sn-glycerol + diphosphate [RHEA:16229]

Not placed at a step:
Other members. Genes: WALSEDRAFT_60860 (I4Y9B7)

Pathway: CDP-diacylglycerol biosynthesis (phospholipid metabolism) in Wallemia mellicola CBS 633.66.
